Organism: Ruminococcus bovis. Proteins placed by automatic annotation (unreviewed entries).

Member: pyridoxal 5'-phosphate synthase (glutamine hydrolyzing) (EC 4.3.3.6). Genes: pdxS (E5Z56_10380, A0A4P8XX50)
  aldehydo-D-ribose 5-phosphate + D-glyceraldehyde 3-phosphate + L-glutamine = pyridoxal 5'-phosphate + L-glutamate + phosphate + 3 H2O + H(+) [RHEA:31507]
Member: pyridoxal 5'-phosphate synthase (glutamine hydrolyzing) (EC 4.3.3.6); glutaminase (EC 3.5.1.2). Genes: pdxT (E5Z56_10375, A0A4P8XYY9)
  aldehydo-D-ribose 5-phosphate + D-glyceraldehyde 3-phosphate + L-glutamine = pyridoxal 5'-phosphate + L-glutamate + phosphate + 3 H2O + H(+) [RHEA:31507]
  L-glutamine + H2O = L-glutamate + NH4(+) [RHEA:15889]

Pathway: pyridoxal 5'-phosphate biosynthesis (cofactor biosynthesis) in Ruminococcus bovis.
